Histidine metabolism in Corynebacterium xerosis NBRC 16721
Subsystem of EMBL GEMs Corynebacterium xerosis NBRC 16721, a genome-scale metabolic model of Corynebacterium xerosis NBRC 16721. It holds 10 reactions and 10 genes.
The model file names no subsystems; reactions are grouped by the subsystem or pathway that their identifiers have in BiGG, VMH, KEGG or MetaCyc, so a group may be only a fragment of its pathway.

reaction | equation | compartment | EC | gene rule | PMID
PRPPS: Phosphoribosylpyrophosphate synthetase | ATP + Alpha-D-Ribose 5-phosphate <-> AMP + H+ + 5-Phospho-alpha-D-ribose 1-diphosphate | cytosol | 2.7.6.1 | CX1_RS00900 [WP_060925142_1] | -
ATPPRT: ATP phosphoribosyltransferase | ATP + 5-Phospho-alpha-D-ribose 1-diphosphate -> Diphosphate + 1-(5-Phosphoribosyl)-ATP | cytosol | 2.4.2.17 | hisG [WP_046651520_1] | -
PRATPP: Phosphoribosyl-ATP pyrophosphatase | H2O + 1-(5-Phosphoribosyl)-ATP -> H+ + Diphosphate + 1-(5-Phosphoribosyl)-AMP | cytosol | 3.6.1.31 | - | -
PRAMPC: Phosphoribosyl-AMP cyclohydrolase | H2O + 1-(5-Phosphoribosyl)-AMP -> 1-(5-Phosphoribosyl)-5-[(5-phosphoribosylamino)methylideneamino]imidazole-4-carboxamide | cytosol | 3.5.4.19 | hisI [WP_082719024_1] | -
PRMICI: 1-(5-phosphoribosyl)-5-[(5-phosphoribosylamino)methylideneamino)imidazole-4-carboxamide isomerase | 1-(5-Phosphoribosyl)-5-[(5-phosphoribosylamino)methylideneamino]imidazole-4-carboxamide <-> 5-[(5-phospho-1-deoxyribulos-1-ylamino)methylideneamino]-1-(5-phosphoribosyl)imidazole-4-carboxamide | cytosol | 5.3.1.16 | priA [WP_046650593_1] | -
IG3PS: Imidazole-glycerol-3-phosphate synthase | L-Glutamine + 5-[(5-phospho-1-deoxyribulos-1-ylamino)methylideneamino]-1-(5-phosphoribosyl)imidazole-4-carboxamide -> 5-Amino-1-(5-Phospho-D-ribosyl)imidazole-4-carboxamide + D-erythro-1-(Imidazol-4-yl)glycerol 3-phosphate + L-Glutamate + H+ | cytosol | 4.1.3.- | hisF [WP_046650595_1] | -
IGPDH: Imidazoleglycerol-phosphate dehydratase | D-erythro-1-(Imidazol-4-yl)glycerol 3-phosphate -> H2O + 3-(Imidazol-4-yl)-2-oxopropyl phosphate | cytosol | 4.2.1.19 | hisB [WP_060925221_1] | -
HSTPT: Histidinol-phosphate transaminase | L-Glutamate + 3-(Imidazol-4-yl)-2-oxopropyl phosphate -> 2-Oxoglutarate + L-Histidinol phosphate | cytosol | 2.6.1.9 | CX1_RS07520 [WP_046650040_1] or cobC [WP_082718992_1] or WP_082719022.1 | -
HISTP: Histidinol-phosphatase | H2O + L-Histidinol phosphate -> L-Histidinol + Phosphate | cytosol | 3.1.3.15 | - | -
HISTD: Histidinol dehydrogenase | H2O + L-Histidinol + 2 Nicotinamide adenine dinucleotide -> 3 H+ + L-Histidine + 2 Nicotinamide adenine dinucleotide - reduced | cytosol | 1.1.1.23 | hisD [WP_046650540_1] | -

Genes: hisG, hisD, CX1_RS07520, cobC, WP_082719022.1, hisF, hisB, hisI, priA, CX1_RS00900